DTTP biosynthesis in Leminorella richardii

Class: Pyrimidine metabolism. Proteins placed by automatic annotation (unreviewed entries).

Member: thymidylate synthase (EC 2.1.1.45). Genes: thyA (NCTC12151_00668, A0A2X4UBJ2)
  dUMP + (6R)-5,10-methylene-5,6,7,8-tetrahydrofolate = 7,8-dihydrofolate + dTMP [RHEA:12104]
